Organism: Phainopepla nitens. Proteins placed by automatic annotation (unreviewed entries).

Other members. Genes: Cyp17a1 (PHANIT_R09380, A0A7L1UFR5)

Pathway: steroid biosynthesis (lipid metabolism) in Phainopepla nitens.
